Menaquinone biosynthesis in Arthrobacter rhombi

Class: Quinol/quinone metabolism. Proteins placed by automatic annotation (unreviewed entries).

Sub-pathway: menaquinol from 1,4-dihydroxy-2-naphthoate
Step 1 of 2: 1,4-dihydroxy-2-naphthoate polyprenyltransferase (EC 2.5.1.74). Genes: menA (FM101_07900, A0A1R4G5L1)
  an all-trans-polyprenyl diphosphate + 1,4-dihydroxy-2-naphthoate + H(+) = a 2-demethylmenaquinol + CO2 + diphosphate [RHEA:26478]
Step 2 of 2: demethylmenaquinone methyltransferase (EC 2.1.1.163). Genes: menG (FM101_14355, A0A1R4GUX3)
  a 2-demethylmenaquinol + S-adenosyl-L-methionine = a menaquinol + S-adenosyl-L-homocysteine + H(+) [RHEA:42640]

Not placed at a step:
Member: o-succinylbenzoate synthase (EC 4.2.1.113). Genes: menC (FM101_14320, A0A1R4GVK7)
  (1R,6R)-6-hydroxy-2-succinyl-cyclohexa-2,4-diene-1-carboxylate = 2-succinylbenzoate + H2O [RHEA:10196]
Member: 2-succinyl-5-enolpyruvyl-6-hydroxy-3-cyclohexene-1-carboxylic-acid synthase (EC 2.2.1.9). Genes: menD (FM101_14325, A0A1R4GVI0)
  isochorismate + 2-oxoglutarate + H(+) = 5-enolpyruvoyl-6-hydroxy-2-succinyl-cyclohex-3-ene-1-carboxylate + CO2 [RHEA:25593]
Member: 1,4-dihydroxy-2-naphthoyl-CoA synthase (EC 4.1.3.36). Genes: menB (FM101_07910, A0A1R4G5M9)
  2-succinylbenzoyl-CoA + H(+) = 1,4-dihydroxy-2-naphthoyl-CoA + H2O [RHEA:26562]
